One subsystem of Gut microbiome atlas model msp_0077, a genome-scale metabolic model of unclassified Lachnospiraceae (metagenomic species pangenome msp_0077): 10 reactions.
The model file names no subsystems; reactions are grouped by the subsystem or pathway that their identifiers have in BiGG, VMH, KEGG or MetaCyc, so a group may be only a fragment of its pathway.

1. 4-Hydroxy-2-oxoglutarate glyoxylate-lyase, EC 4.1.3.16, 4.1.1.3, 4.1.2.14
   4-Hydroxy-2-oxoglutarate → Pyruvate + Glyoxalate  (cytosol)

2. Glycolate:NAD+ oxidoreductase, EC 1.1.1.26, 1.1.1.29
   NADH + Glyoxalate + H+ → NAD + Glycolate  (cytosol)

3. (S)-2-Hydroxy-acid:oxygen 2-oxidoreductase, EC 1.1.3.15
   O2 + Glycolate → H2O2 + Glyoxalate  (cytosol)

4. Formate:NAD+ oxidoreductase, EC 1.2.1.2
   NAD + Formate → NADH + CO2  (cytosol)

5. glycine synthase, EC 2.1.2.10
   NAD + Glycine + Tetrahydrofolate ⇌ NADH + CO2 + NH3 + 5-10-Methylenetetrahydrofolate  (cytosol)

6. 2-Phosphoglycolate phosphohydrolase, EC 3.1.3.18
   H2O + 2-Phosphoglycolate → Phosphate + H+ + Glycolate  (cytosol)

7. Hydroxypyruvate ketol-isomerase, EC 5.3.1.22
   Hydroxypyruvate ⇌ Tartronate semialdehyde  (cytosol)

8. Glycol:NAD+ oxidoreductase, EC 1.1.1.77
   NAD + 1,2-Ethanediol ⇌ NADH + H+ + Glycolaldehyde  (cytosol)

9. glycolaldehyde:NAD+ oxidoreductase, EC 1.2.1.21
   H2O + NAD + Glycolaldehyde → NADH + 2 H+ + Glycolate  (cytosol)

10. L-Glutamate:ferredoxin oxidoreductase (transaminating), EC 1.4.7.1
   2-Oxoglutarate + L-Glutamine + 2 H+ + 2 Reducedferredoxin → 2 L-Glutamate + 2 Oxidizedferredoxin  (cytosol)

Subsystem: Glyoxylate and dicarboxylate metabolism